Organism: Blastopirellula retiformator. Proteins placed by automatic annotation (unreviewed entries).

Other members. Genes: shc (Enr8_10540, A0A5C5VN76), sqhC (Enr8_12620, A0A5C5VPL2)

Pathway: hopanoid biosynthesis (secondary metabolite biosynthesis) in Blastopirellula retiformator.
